AGORA2 Nigerium massiliense SIT5: Galactose metabolism
Organism: Nigerium massiliense SIT5
4 reactions and 8 genes.
Reactions are grouped by the subsystem they have in other AGORA2 strains.

1. UTP-Glucose-1-Phosphate Uridylyltransferase, EC 2.7.7.9
   D-Glucose 1-phosphate + H+ + UTP ⇌ Diphosphate + UDPglucose  (cytoplasm)
   Genes: BN1187_RS13525 or BN1187_RS02730

2. UDPglucose 4-Epimerase, EC 5.1.3.2
   UDPglucose ⇌ UDP-D-galactose(2-)  (cytoplasm)
   Genes: BN1187_RS12555 or BN1187_RS03430 or BN1187_RS03070

3. b-galactosidase, EC 3.2.1.23
   H2O + Lactose → D-Galactose + D-glucose  (cytoplasm)
   Genes: BN1187_RS13540 or BN1187_RS13465

4. Galactokinase, EC 2.7.1.6
   ATP + D-Galactose → ADP + D-galactopyranose 1-phosphate + H+  (cytoplasm)
   Genes: BN1187_RS13535